Isoleucine, leucine, valine biosynthesis in Xiamenia xianingshaonis zg-886

Genome GCF_017945865.1 (Actinomycetota); 9 of 11 orthologous groups present.

- IlvB, Acetolactate synthase large subunit (COG0028; EC 2.2.1.6): J7S26_RS03600 (WP_166339847.1, 669 aa)
- IlvH, Acetolactate synthase small subunit (COG0440; EC 2.2.1.6): J7S26_RS03605 (WP_165057546.1, 161 aa)
- IlvC, Ketol-acid reductoisomerase (COG0059; EC 1.1.1.86): J7S26_RS03610 (WP_165057548.1, 331 aa)
- IlvD, Dihydroxyacid dehydratase (COG0129; EC 4.2.1.9): J7S26_RS03595 (WP_165057541.1, 560 aa)
- LeuA, Isopropylmalate synthase (COG0119; EC 2.3.3.13): J7S26_RS03620 (WP_166079172.1, 511 aa), J7S26_RS05350 (WP_165058377.1, 527 aa)
- LeuC, 3-isopropylmalate dehydratase large subunit (COG0065; EC 4.2.1.33): J7S26_RS00795 (WP_166338244.1, 432 aa)
- LeuD, 3-isopropylmalate dehydratase small subunit (COG0066; EC 4.2.1.33): J7S26_RS00800 (WP_166338242.1, 163 aa)
- IlvE, Branched-chain amino acid aminotransferase (COG0115; EC 2.6.1.42): J7S26_RS05355 (WP_165058384.1, 309 aa)
- AspB, Alanine aminotransferase (COG0436; EC 2.6.1.2): J7S26_RS00250 (WP_166079798.1, 393 aa), J7S26_RS00715 (WP_166338258.1, 406 aa)
Not found in this genome: IlvA (COG1171), TyrB (COG1448)
